PlantSEED subsystem: Chlorophyll Biosynthesis

Organism: Populus trichocarpa. PlantSEED functional roles with their genes and reactions; genes were assigned by protein similarity to curated Arabidopsis enzymes.

Uroporphyrinogen III decarboxylase (EC 4.1.1.37)
  genes: Potri.001G390800, Potri.011G109800, Potri.019G048900
  4 H+ + UroporphyrinogenIII => 4 CO2 + CoproporphyrinogenIII
Coproporphyrinogen III oxidase, aerobic (EC 1.3.3.3)
  genes: Potri.011G023900
  O2 + 2 H+ + CoproporphyrinogenIII => 2 H2O + 2 CO2 + ProtoporphyrinogenIX
Protoporphyrinogen IX oxidase, aerobic, HemY (EC 1.3.3.4)
  genes: Potri.001G333500, Potri.002G186300, Potri.014G111600
  3 O2 + 2 ProtoporphyrinogenIX <=> 6 H2O + 2 Protoporphyrin
Protoporphyrin IX Mg-chelatase subunit D (EC 6.6.1.1)
  genes: Potri.001G254308, Potri.009G049400
  H2O + ATP + Mg + Protoporphyrin <=> ADP + Phosphate + 3 H+ + Mg-protoporphyrin IX
Protoporphyrin IX Mg-chelatase subunit H (EC 6.6.1.1)
  genes: Potri.006G051100
  H2O + ATP + Mg + Protoporphyrin <=> ADP + Phosphate + 3 H+ + Mg-protoporphyrin IX
Protoporphyrin IX Mg-chelatase subunit I (EC 6.6.1.1)
  genes: Potri.004G053400, Potri.011G063400
  H2O + ATP + Mg + Protoporphyrin <=> ADP + Phosphate + 3 H+ + Mg-protoporphyrin IX
Mg-protoporphyrin O-methyltransferase (EC 2.1.1.11)
  genes: Potri.012G106600
  S-Adenosyl-L-methionine + Mg-protoporphyrin IX <=> S-Adenosyl-homocysteine + Mg-Protoporphyrin IX 13-monomethyl ester
Mg protoporphyrin IX monomethyl ester oxidative cyclase (aerobic) (EC 1.14.13.81)
  genes: Potri.006G027300, Potri.016G025000
  NADPH + O2 + H+ + Mg-Protoporphyrin IX 13-monomethyl ester => H2O + NADP + 13(1)-Hydroxy-Mg-protoporphyrin IX 13-monomethyl ester
  NADPH + O2 + H+ + 13(1)-Oxo-Mg-protoporphyrin IX 13-monomethyl ester => 2 H2O + NADP + Divinylprotochlorophyllide
  NADPH + O2 + H+ + 13(1)-Hydroxy-Mg-protoporphyrin IX 13-monomethyl ester => 2 H2O + NADP + 13(1)-Oxo-Mg-protoporphyrin IX 13-monomethyl ester
Divinyl (proto)chlorophyllide a 8-vinyl-reductase (EC 1.3.1.75)
  genes: Potri.008G204900
  NADPH + H+ + Divinylprotochlorophyllide <=> NADP + monovinyl protochlorophyllide a
Geranylgeranyl diphosphate reductase (EC 1.3.1.83)
  genes: Potri.012G068801
  NADPH + H+ + Tetrahydrogeranylgeranyl diphosphate => NADP + Phytyl diphosphate
  NADPH + H+ + Dihydrogeranylgeranyl diphosphate => NADP + Tetrahydrogeranylgeranyl diphosphate
  NADPH + H+ + Geranylgeranyl diphosphate => NADP + Dihydrogeranylgeranyl diphosphate
  NADPH + H+ + GG-chl a <=> NADP + dihydroGG-chl a
  NADPH + 2 H+ + tetrahydroGG-chl a <=> NADP + Chlorophyll a
  NADPH + H+ + dihydroGG-chl a <=> NADP + tetrahydroGG-chl a
Chlorophyll a synthase ChlG (EC 2.5.1.62)
  genes: Potri.006G102100, Potri.016G119400
  2 H+ + Chlorophyllide + Phytyl diphosphate <=> PPi + Chlorophyll a
  H+ + Geranylgeranyl diphosphate + Chlorophyllide <=> PPi + GG-chl a
Light-dependent protochlorophyllide reductase (EC 1.3.1.33)
  genes: Potri.001G403300, Potri.011G122400, Potri.013G135500
  NADP + Chlorophyllide <=> NADPH + H+ + monovinyl protochlorophyllide a

Class: Cofactors

MetaCyc pathways covered: 3,8-divinyl-chlorophyllide a biosynthesis I (aerobic, light-dependent); chlorophyll a biosynthesis II; chlorophyll a biosynthesis I